Cell wall organisation > cell wall proteins > hydroxyproline-rich glycoprotein activities > arabinogalactan-protein activities > Xylogen-type arabinogalactan protein *(XYP/XYLP)
Solanum tuberosum, MapMan bin assignment (Mercator4 v7, UniTato)

Identifier: 21.4.1.1.3
Parent bin: Cell wall organisation > cell wall proteins > hydroxyproline-rich glycoprotein activities > arabinogalactan-protein activities

Genes assigned to this bin (16):
- Soltu.DM.01G001550
- Soltu.DM.01G028630
- Soltu.DM.03G000250
- Soltu.DM.06G015050
- Soltu.DM.06G015070
- Soltu.DM.06G015080
- Soltu.DM.06G025060
- Soltu.DM.06G029040
- Soltu.DM.06G034620
- Soltu.DM.06G034630
- Soltu.DM.09G019990
- Soltu.DM.09G020000
- Soltu.DM.09G020010
- Soltu.DM.09G024650
- Soltu.DM.09G024660
- Soltu.DM.11G025020
